A KEGG organism pathway
Organism: Salinarchaeum sp. Harcht-Bsk1 (Prokaryotes > Archaea > Methanobacteriota > Salinarchaeum)
Projected from a reference pathway through KEGG orthologs, so not all of it need apply to this organism.

## Genes
L593_05005: translation initiation factor IF-2 subunit alpha [K03237]
L593_04325: translation initiation factor IF-2 subunit beta [K03238]
L593_10085: translation initiation factor IF-2 subunit beta [K03238]
L593_13885: translation initiation factor IF-2 subunit gamma [K03242]
L593_12595: initiation factor 2B-like protein [K03680]
L593_t15255: tRNA-Met [K14230]
L593_t15263: tRNA-Met [K14230]
L593_t15269: tRNA-Met [K14230]
dnaK (L593_10830): molecular chaperone DnaK [K04043]
L593_01870: thermosome subunit alpha [K04077; EC 5.6.1.7]
L593_05900: thermosome [K04077; EC 5.6.1.7]
L593_09120: thermosome [K04077; EC 5.6.1.7]

This pathway is Integrated stress response (ISR) signaling pathway - Salinarchaeum sp. Harcht-Bsk1.
KEGG pathway sali04156
Class: Cellular Processes > Cell growth and death
